# Solute transport > porins

Organism: Ceratophyllum demersum
Source: MapMan bin assignment (PLAZA 5.0)

Solute transport > porins > voltage-gated anion channel (VDAC) (5):
CDE02G2981, CDE02G3120, CDE04G0167, CDE04G2139, CDE07G0484

Solute transport > porins > outer membrane porin (OEP21) (2):
- CDE05G0091
- CDE05G0488

Solute transport > porins > outer membrane porin (OEP23) (1):
- CDE09G0622

Solute transport > porins > outer membrane porin (OEP24) (2):
CDE01G0655, CDE02G2135

Solute transport > porins > outer membrane porin (OEP37) (3):
- CDE02G4358
- CDE09G1042
- CDE09G1416

Solute transport > porins > outer membrane porin (OEP40) (1):
CDE07G1195

Identifier: 24.4
Parent bin: Solute transport
Child terms with annotated genes: Solute transport > porins > voltage-gated anion channel (VDAC) (5); Solute transport > porins > outer membrane porin (OEP21) (2); Solute transport > porins > outer membrane porin (OEP23) (1); Solute transport > porins > outer membrane porin (OEP24) (2); Solute transport > porins > outer membrane porin (OEP37) (3); Solute transport > porins > outer membrane porin (OEP40) (1)
